A KEGG organism pathway
Organism: Haliangium ochraceum (Prokaryotes > Bacteria > Myxococcota > Haliangium)
Derived from the reference map by orthology, which does not show that the pathway is active here.

Reaction sequence 1 (genes listed for only part of it)
1) GTP => 2,5-Diamino-6-(5-phospho-D-ribosylamino)pyrimidin-4(3H)-one. GTP + 4 H2O <=> Formate + 2,5-Diamino-6-(5-phospho-D-ribosylamino)pyrimidin-4(3H)-one + 2 Orthophosphate (R00425, EC 3.5.4.25). Catalysed by GTP cyclohydrolase II: Hoch_0545; 3,4-dihydroxy 2-butanone 4-phosphate synthase / GTP cyclohydrolase II: Hoch_0545, Hoch_3479.
2) 2,5-Diamino-6-(5-phospho-D-ribosylamino)pyrimidin-4(3H)-one => 5-Amino-6-(5'-phosphoribosylamino)uracil. 2,5-Diamino-6-(5-phospho-D-ribosylamino)pyrimidin-4(3H)-one + H2O <=> 5-Amino-6-(5'-phosphoribosylamino)uracil + Ammonia (R03459, EC 3.5.4.26). Catalysed by diaminohydroxyphosphoribosylaminopyrimidine deaminase / 5-amino-6-(5-phosphoribosylamino)uracil reductase: Hoch_3274, Hoch_3599.
3) 5-Amino-6-(5'-phosphoribosylamino)uracil => 5-Amino-6-(5'-phospho-D-ribitylamino)uracil. 5-Amino-6-(5'-phospho-D-ribitylamino)uracil + NADP+ <=> 5-Amino-6-(5'-phosphoribosylamino)uracil + NADPH + H+ (R03458, EC 1.1.1.193). Catalysed by diaminohydroxyphosphoribosylaminopyrimidine deaminase / 5-amino-6-(5-phosphoribosylamino)uracil reductase: Hoch_3274, Hoch_3599.
4) 5-Amino-6-(5'-phospho-D-ribitylamino)uracil => 5-Amino-6-(1-D-ribitylamino)uracil. Reaction R07280. No gene is listed for this step.
5) New starting compound: D-Ribulose 5-phosphate => L-3,4-Dihydroxybutan-2-one 4-phosphate. D-Ribulose 5-phosphate <=> L-3,4-Dihydroxybutan-2-one 4-phosphate + Formate (R07281, EC 4.1.99.12). Catalysed by 3,4-dihydroxy 2-butanone 4-phosphate synthase / GTP cyclohydrolase II: Hoch_0545, Hoch_3479.
6) 5-Amino-6-(1-D-ribitylamino)uracil + L-3,4-Dihydroxybutan-2-one 4-phosphate => 6,7-Dimethyl-8-(D-ribityl)lumazine. 5-Amino-6-(1-D-ribitylamino)uracil + L-3,4-Dihydroxybutan-2-one 4-phosphate <=> 6,7-Dimethyl-8-(D-ribityl)lumazine + 2 H2O + Orthophosphate (R04457, EC 2.5.1.78). Catalysed by 6,7-dimethyl-8-ribityllumazine synthase: Hoch_3480.
7) 6,7-Dimethyl-8-(D-ribityl)lumazine => Riboflavin. 2 6,7-Dimethyl-8-(D-ribityl)lumazine <=> Riboflavin + 5-Amino-6-(1-D-ribitylamino)uracil (R00066, EC 2.5.1.9). Catalysed by riboflavin synthase: Hoch_3478.
8) Riboflavin => FMN. ATP + Riboflavin <=> ADP + FMN (R00549, EC 2.7.1.26). Catalysed by riboflavin kinase / FMN adenylyltransferase: Hoch_2437.
9) FMN => FAD. ATP + FMN <=> Diphosphate + FAD (R00161, EC 2.7.7.2). Catalysed by riboflavin kinase / FMN adenylyltransferase: Hoch_2437.

Further reactions
* FMN => Reduced FMN. Reduced FMN + NADP+ <=> FMN + NADPH + H+ (R05706, EC 1.5.1.38). Catalysed by FMN reductase: Hoch_2460.
* Dimethylallyl diphosphate => Dimethylallyl phosphate. Dimethylallyl diphosphate + H2O <=> Dimethylallyl phosphate + Orthophosphate (R12896, EC 3.6.1.-). Catalysed by ADP-ribose diphosphatase: Hoch_3301, Hoch_5882.

Compounds on the reference map, across all species
FAD; GTP; FMN; D-Ribulose 5-phosphate; Dimethylallyl diphosphate; Riboflavin; Ribitol; Reduced riboflavin; 5-Amino-6-(5'-phosphoribosylamino)uracil; 2,5-Diamino-6-(5-phospho-D-ribosylamino)pyrimidin-4(3H)-one; FADH2; Prenol; Lumichrome; Reduced FMN; Dimethylbenzimidazole; 6,7-Dimethyl-8-(D-ribityl)lumazine; 5-Amino-6-(5'-phospho-D-ribitylamino)uracil; 5-Amino-6-(1-D-ribitylamino)uracil; 7-Hydroxy-6-methyl-8-ribityllumazine; L-3,4-Dihydroxybutan-2-one 4-phosphate; 2-Amino-5-formylamino-6-(5-phospho-D-ribosylamino)pyrimidin-4(3H)-one; 2,5-Diamino-6-(5-phospho-D-ribitylamino)pyrimidin-4(3H)-one; Dimethylallyl phosphate; Prenylated FMNH2

Name of this pathway: Riboflavin metabolism - Haliangium ochraceum
KEGG pathway hoh00740
Class: Metabolism > Metabolism of cofactors and vitamins

Related pathways
* Pentose phosphate pathway; Pentose and glucuronate interconversions; Purine metabolism; Porphyrin metabolism; Terpenoid backbone biosynthesis
